A KEGG organism pathway
Organism: Gasterosteus aculeatus (three-spined stickleback) (Eukaryotes > Animals > Fishes > other Teleostei)
Genes are placed on KEGG's reference pathway by orthology. The organism may not use every step.

Reactions:
- 3-Methyl-2-oxobutanoic acid => L-Valine. L-Valine + 2-Oxoglutarate <=> 3-Methyl-2-oxobutanoic acid + L-Glutamate (R01214, EC 2.6.1.42). Catalysed by branched-chain amino acid aminotransferase: bcat1 (120817127), bcat2 (120827440).
- (S)-3-Methyl-2-oxopentanoic acid => L-Isoleucine. L-Isoleucine + 2-Oxoglutarate <=> (S)-3-Methyl-2-oxopentanoic acid + L-Glutamate (R02199, EC 2.6.1.42). Catalysed by branched-chain amino acid aminotransferase: bcat1, bcat2.
- L-Threonine => 2-Oxobutanoate. L-Threonine <=> 2-Oxobutanoate + Ammonia (R00996, EC 4.3.1.19). Catalysed by threonine dehydratase: 120821051; L-serine/L-threonine ammonia-lyase: sdsl (120832572), 120830334.
- L-Leucine <=> 4-Methyl-2-oxopentanoate. L-Leucine + 2-Oxoglutarate <=> 4-Methyl-2-oxopentanoate + L-Glutamate (R01090, EC 2.6.1.42). Catalysed by branched-chain amino acid aminotransferase: bcat1, bcat2.

Compounds on the reference map, across all species:
Pyruvate; Acetyl-CoA; 2-Oxobutanoate; L-Leucine; 3-Methyl-2-oxobutanoic acid; L-Valine; L-Threonine; 4-Methyl-2-oxopentanoate; L-Isoleucine; (S)-3-Methyl-2-oxopentanoic acid; 2-Methylmaleate; alpha-Isopropylmalate; (R)-2-Methylmalate; 2-Isopropylmaleate; 3-Hydroxy-3-methyl-2-oxobutanoic acid; (2S)-2-Isopropyl-3-oxosuccinate; (R)-2,3-Dihydroxy-3-methylbutanoate; (2R,3S)-3-Isopropylmalate; (S)-2-Aceto-2-hydroxybutanoate; (R)-2,3-Dihydroxy-3-methylpentanoate; (S)-2-Acetolactate; D-erythro-3-Methylmalate; (R)-3-Hydroxy-3-methyl-2-oxopentanoate

Name of this pathway: Valine, leucine and isoleucine biosynthesis - Gasterosteus aculeatus (three-spined stickleback)
KEGG pathway gat00290
Class: Metabolism > Amino acid metabolism

Related pathways:
- Glycine, serine and threonine metabolism; Valine, leucine and isoleucine degradation; Pyruvate metabolism
